Organism: Aquilegia coerulea
Source: PlantRegMap (part 1 of 2)
Method: promoter scan with the factor's binding motif, no further support

Genes with the motif in their promoter (2593):
Aqcoe0008s0002 Aqcoe0008s0018 Aqcoe0009s0008 Aqcoe0009s0014 Aqcoe0011s0003 Aqcoe0015s0002 Aqcoe0016s0002 Aqcoe0016s0013 Aqcoe0017s0005 Aqcoe0017s0008 Aqcoe0017s0012 Aqcoe0020s0003 Aqcoe0020s0004 Aqcoe0020s0006 Aqcoe0031s0002 Aqcoe0041s0001 Aqcoe0043s0002 Aqcoe0053s0001 Aqcoe0079s0004 Aqcoe0159s0001 Aqcoe0203s0001 Aqcoe0242s0001 Aqcoe0278s0002 Aqcoe0345s0001 Aqcoe0492s0001
Aqcoe0536s0001 Aqcoe0571s0001 Aqcoe0571s0002 Aqcoe0603s0003 Aqcoe0609s0001 Aqcoe0609s0002 Aqcoe0884s0001 Aqcoe1028s0001 Aqcoe1638s0001 Aqcoe1G001400 Aqcoe1G002300 Aqcoe1G003000 Aqcoe1G003100 Aqcoe1G005000 Aqcoe1G005700 Aqcoe1G006200 Aqcoe1G008700 Aqcoe1G013300 Aqcoe1G014200 Aqcoe1G014400 Aqcoe1G014500 Aqcoe1G015700 Aqcoe1G016200 Aqcoe1G017700 Aqcoe1G017800
Aqcoe1G021600 Aqcoe1G023400 Aqcoe1G025300 Aqcoe1G025500 Aqcoe1G026400 Aqcoe1G026500 Aqcoe1G026600 Aqcoe1G026700 Aqcoe1G028100 Aqcoe1G029400 Aqcoe1G029900 Aqcoe1G030000 Aqcoe1G034100 Aqcoe1G034500 Aqcoe1G036300 Aqcoe1G037500 Aqcoe1G037600 Aqcoe1G040500 Aqcoe1G043800 Aqcoe1G044800 Aqcoe1G050700 Aqcoe1G051400 Aqcoe1G052700 Aqcoe1G053200 Aqcoe1G053300
Aqcoe1G054600 Aqcoe1G056000 Aqcoe1G056700 Aqcoe1G058300 Aqcoe1G058400 Aqcoe1G058800 Aqcoe1G060000 Aqcoe1G061500 Aqcoe1G062500 Aqcoe1G064500 Aqcoe1G066900 Aqcoe1G069500 Aqcoe1G070600 Aqcoe1G071200 Aqcoe1G076500 Aqcoe1G076600 Aqcoe1G077100 Aqcoe1G077700 Aqcoe1G078800 Aqcoe1G080700 Aqcoe1G080800 Aqcoe1G084200 Aqcoe1G085700 Aqcoe1G086300 Aqcoe1G087200
Aqcoe1G090800 Aqcoe1G091400 Aqcoe1G093600 Aqcoe1G093700 Aqcoe1G097500 Aqcoe1G097700 Aqcoe1G098700 Aqcoe1G099100 Aqcoe1G100600 Aqcoe1G104600 Aqcoe1G104700 Aqcoe1G104800 Aqcoe1G105400 Aqcoe1G106600 Aqcoe1G107800 Aqcoe1G108000 Aqcoe1G108900 Aqcoe1G110200 Aqcoe1G112800 Aqcoe1G113900 Aqcoe1G114000 Aqcoe1G115000 Aqcoe1G115800 Aqcoe1G116500 Aqcoe1G119900
Aqcoe1G122700 Aqcoe1G123000 Aqcoe1G125600 Aqcoe1G127800 Aqcoe1G130100 Aqcoe1G132300 Aqcoe1G132400 Aqcoe1G132600 Aqcoe1G132700 Aqcoe1G132800 Aqcoe1G133100 Aqcoe1G133300 Aqcoe1G134000 Aqcoe1G134900 Aqcoe1G135600 Aqcoe1G136200 Aqcoe1G136300 Aqcoe1G136800 Aqcoe1G142600 Aqcoe1G143400 Aqcoe1G146800 Aqcoe1G149500 Aqcoe1G150400 Aqcoe1G151400 Aqcoe1G154700
Aqcoe1G154800 Aqcoe1G155400 Aqcoe1G157300 Aqcoe1G159400 Aqcoe1G159500 Aqcoe1G159600 Aqcoe1G159700 Aqcoe1G161500 Aqcoe1G162500 Aqcoe1G162700 Aqcoe1G165100 Aqcoe1G165200 Aqcoe1G165300 Aqcoe1G167300 Aqcoe1G168900 Aqcoe1G172400 Aqcoe1G173800 Aqcoe1G174700 Aqcoe1G174900 Aqcoe1G176700 Aqcoe1G177500 Aqcoe1G178000 Aqcoe1G180800 Aqcoe1G181900 Aqcoe1G183000
Aqcoe1G183100 Aqcoe1G184900 Aqcoe1G187300 Aqcoe1G188100 Aqcoe1G189400 Aqcoe1G191100 Aqcoe1G191300 Aqcoe1G191500 Aqcoe1G192600 Aqcoe1G192700 Aqcoe1G192800 Aqcoe1G193700 Aqcoe1G193800 Aqcoe1G194200 Aqcoe1G194300 Aqcoe1G195100 Aqcoe1G196800 Aqcoe1G197100 Aqcoe1G197200 Aqcoe1G198300 Aqcoe1G199800 Aqcoe1G200000 Aqcoe1G201000 Aqcoe1G201100 Aqcoe1G203300
Aqcoe1G203500 Aqcoe1G204000 Aqcoe1G204800 Aqcoe1G205200 Aqcoe1G205400 Aqcoe1G209300 Aqcoe1G209400 Aqcoe1G210500 Aqcoe1G211800 Aqcoe1G212200 Aqcoe1G214600 Aqcoe1G219400 Aqcoe1G220600 Aqcoe1G221200 Aqcoe1G222000 Aqcoe1G224700 Aqcoe1G225500 Aqcoe1G228000 Aqcoe1G230400 Aqcoe1G230900 Aqcoe1G232000 Aqcoe1G232200 Aqcoe1G234200 Aqcoe1G234300 Aqcoe1G236900
Aqcoe1G237700 Aqcoe1G238500 Aqcoe1G240200 Aqcoe1G241200 Aqcoe1G243400 Aqcoe1G244300 Aqcoe1G244400 Aqcoe1G245700 Aqcoe1G245800 Aqcoe1G247000 Aqcoe1G249200 Aqcoe1G254300 Aqcoe1G255100 Aqcoe1G256900 Aqcoe1G257800 Aqcoe1G259100 Aqcoe1G260100 Aqcoe1G262000 Aqcoe1G263600 Aqcoe1G264500 Aqcoe1G265500 Aqcoe1G266900 Aqcoe1G268200 Aqcoe1G269400 Aqcoe1G271100
Aqcoe1G273000 Aqcoe1G273400 Aqcoe1G273800 Aqcoe1G275500 Aqcoe1G275800 Aqcoe1G275900 Aqcoe1G278200 Aqcoe1G278500 Aqcoe1G279100 Aqcoe1G279300 Aqcoe1G282700 Aqcoe1G284400 Aqcoe1G285300 Aqcoe1G286000 Aqcoe1G286200 Aqcoe1G287400 Aqcoe1G288000 Aqcoe1G289900 Aqcoe1G290500 Aqcoe1G291500 Aqcoe1G292000 Aqcoe1G294300 Aqcoe1G294600 Aqcoe1G296100 Aqcoe1G297600
Aqcoe1G299200 Aqcoe1G299600 Aqcoe1G300200 Aqcoe1G300600 Aqcoe1G301600 Aqcoe1G302100 Aqcoe1G304200 Aqcoe1G304300 Aqcoe1G307300 Aqcoe1G308900 Aqcoe1G313200 Aqcoe1G313900 Aqcoe1G314300 Aqcoe1G314400 Aqcoe1G318700 Aqcoe1G320900 Aqcoe1G322600 Aqcoe1G322700 Aqcoe1G326100 Aqcoe1G326300 Aqcoe1G329900 Aqcoe1G330900 Aqcoe1G335500 Aqcoe1G336700 Aqcoe1G338500
Aqcoe1G340700 Aqcoe1G345700 Aqcoe1G346000 Aqcoe1G346800 Aqcoe1G349000 Aqcoe1G349200 Aqcoe1G351000 Aqcoe1G351200 Aqcoe1G351400 Aqcoe1G351900 Aqcoe1G353500 Aqcoe1G354200 Aqcoe1G355300 Aqcoe1G355900 Aqcoe1G357000 Aqcoe1G358600 Aqcoe1G358700 Aqcoe1G360100 Aqcoe1G361000 Aqcoe1G361800 Aqcoe1G362200 Aqcoe1G365200 Aqcoe1G366300 Aqcoe1G367000 Aqcoe1G369000
Aqcoe1G369400 Aqcoe1G369600 Aqcoe1G371000 Aqcoe1G375500 Aqcoe1G376000 Aqcoe1G377500 Aqcoe1G377800 Aqcoe1G378900 Aqcoe1G379600 Aqcoe1G380700 Aqcoe1G380800 Aqcoe1G383100 Aqcoe1G383800 Aqcoe1G383900 Aqcoe1G384000 Aqcoe1G384300 Aqcoe1G384700 Aqcoe1G385900 Aqcoe1G386100 Aqcoe1G386400 Aqcoe1G387000 Aqcoe1G388200 Aqcoe1G388400 Aqcoe1G389300 Aqcoe1G389600
Aqcoe1G391600 Aqcoe1G391700 Aqcoe1G392400 Aqcoe1G393100 Aqcoe1G394400 Aqcoe1G396200 Aqcoe1G398000 Aqcoe1G403800 Aqcoe1G404900 Aqcoe1G406300 Aqcoe1G407600 Aqcoe1G409800 Aqcoe1G410200 Aqcoe1G411400 Aqcoe1G412600 Aqcoe1G413500 Aqcoe1G414200 Aqcoe1G415500 Aqcoe1G416300 Aqcoe1G416400 Aqcoe1G418100 Aqcoe1G420100 Aqcoe1G420200 Aqcoe1G421500 Aqcoe1G422000
Aqcoe1G423100 Aqcoe1G423200 Aqcoe1G424200 Aqcoe1G426400 Aqcoe1G426500 Aqcoe1G427900 Aqcoe1G428400 Aqcoe1G429000 Aqcoe1G429200 Aqcoe1G433100 Aqcoe1G435700 Aqcoe1G439100 Aqcoe1G440700 Aqcoe1G442300 Aqcoe1G442400 Aqcoe1G443100 Aqcoe1G444800 Aqcoe1G445800 Aqcoe1G447500 Aqcoe1G452600 Aqcoe1G453000 Aqcoe1G453500 Aqcoe1G454800 Aqcoe1G455500 Aqcoe1G456400
Aqcoe1G458700 Aqcoe1G461800 Aqcoe1G463100 Aqcoe1G465800 Aqcoe1G466000 Aqcoe1G466100 Aqcoe1G467500 Aqcoe1G468200 Aqcoe1G472000 Aqcoe1G473200 Aqcoe1G475700 Aqcoe1G476400 Aqcoe1G477400 Aqcoe1G478300 Aqcoe1G480200 Aqcoe1G481200 Aqcoe1G481300 Aqcoe1G482300 Aqcoe1G482400 Aqcoe1G482700 Aqcoe1G482800 Aqcoe1G483200 Aqcoe1G483300 Aqcoe1G484300 Aqcoe1G484400
Aqcoe1G484500 Aqcoe1G484700 Aqcoe1G485000 Aqcoe1G485400 Aqcoe1G486800 Aqcoe1G488500 Aqcoe1G489200 Aqcoe1G491000 Aqcoe1G491700 Aqcoe1G491800 Aqcoe1G492200 Aqcoe1G493500 Aqcoe1G493700 Aqcoe1G494600 Aqcoe1G494800 Aqcoe1G495200 Aqcoe1G495800 Aqcoe1G495900 Aqcoe1G496700 Aqcoe1G498900 Aqcoe1G499000 Aqcoe1G500500 Aqcoe1G500700 Aqcoe1G501700 Aqcoe1G502700
Aqcoe1G504100 Aqcoe2G000900 Aqcoe2G003800 Aqcoe2G003900 Aqcoe2G004000 Aqcoe2G005700 Aqcoe2G010000 Aqcoe2G010100 Aqcoe2G010800 Aqcoe2G010900 Aqcoe2G012300 Aqcoe2G012700 Aqcoe2G014600 Aqcoe2G015200 Aqcoe2G016300 Aqcoe2G019300 Aqcoe2G019700 Aqcoe2G020300 Aqcoe2G020400 Aqcoe2G021000 Aqcoe2G021600 Aqcoe2G024900 Aqcoe2G025400 Aqcoe2G026300 Aqcoe2G026800
Aqcoe2G026900 Aqcoe2G027900 Aqcoe2G031200 Aqcoe2G031600 Aqcoe2G032500 Aqcoe2G033000 Aqcoe2G035200 Aqcoe2G035600 Aqcoe2G035700 Aqcoe2G036200 Aqcoe2G036700 Aqcoe2G037500 Aqcoe2G039700 Aqcoe2G039900 Aqcoe2G041400 Aqcoe2G041500 Aqcoe2G044400 Aqcoe2G044500 Aqcoe2G046500 Aqcoe2G046600 Aqcoe2G047000 Aqcoe2G049500 Aqcoe2G049900 Aqcoe2G050500 Aqcoe2G051900
Aqcoe2G052100 Aqcoe2G052200 Aqcoe2G052400 Aqcoe2G052700 Aqcoe2G053200 Aqcoe2G053600 Aqcoe2G055900 Aqcoe2G056100 Aqcoe2G057800 Aqcoe2G063100 Aqcoe2G064700 Aqcoe2G065100 Aqcoe2G065600 Aqcoe2G068400 Aqcoe2G069000 Aqcoe2G070200 Aqcoe2G071800 Aqcoe2G073400 Aqcoe2G075200 Aqcoe2G077000 Aqcoe2G077600 Aqcoe2G077700 Aqcoe2G079000 Aqcoe2G081200 Aqcoe2G083400
Aqcoe2G083500 Aqcoe2G083800 Aqcoe2G084000 Aqcoe2G088800 Aqcoe2G092600 Aqcoe2G093300 Aqcoe2G095300 Aqcoe2G096900 Aqcoe2G097300 Aqcoe2G097800 Aqcoe2G098800 Aqcoe2G102100 Aqcoe2G102300 Aqcoe2G102500 Aqcoe2G104200 Aqcoe2G105400 Aqcoe2G106100 Aqcoe2G108000 Aqcoe2G108100 Aqcoe2G111500 Aqcoe2G111900 Aqcoe2G112400 Aqcoe2G114300 Aqcoe2G114900 Aqcoe2G115500
Aqcoe2G116600 Aqcoe2G121100 Aqcoe2G121200 Aqcoe2G121400 Aqcoe2G121500 Aqcoe2G121900 Aqcoe2G123000 Aqcoe2G126400 Aqcoe2G126700 Aqcoe2G127700 Aqcoe2G128200 Aqcoe2G128700 Aqcoe2G129100 Aqcoe2G129800 Aqcoe2G131700 Aqcoe2G131900 Aqcoe2G134700 Aqcoe2G134800 Aqcoe2G135800 Aqcoe2G136500 Aqcoe2G137100 Aqcoe2G139400 Aqcoe2G141300 Aqcoe2G141800 Aqcoe2G144000
Aqcoe2G145400 Aqcoe2G145900 Aqcoe2G146100 Aqcoe2G146700 Aqcoe2G147300 Aqcoe2G147700 Aqcoe2G149400 Aqcoe2G150200 Aqcoe2G151700 Aqcoe2G152300 Aqcoe2G155100 Aqcoe2G156000 Aqcoe2G158800 Aqcoe2G159400 Aqcoe2G160700 Aqcoe2G162100 Aqcoe2G162400 Aqcoe2G162800 Aqcoe2G164600 Aqcoe2G166000 Aqcoe2G166300 Aqcoe2G167500 Aqcoe2G168200 Aqcoe2G170100 Aqcoe2G171600
Aqcoe2G174100 Aqcoe2G175400 Aqcoe2G175900 Aqcoe2G176800 Aqcoe2G178500 Aqcoe2G178900 Aqcoe2G182900 Aqcoe2G184700 Aqcoe2G184900 Aqcoe2G185000 Aqcoe2G186200 Aqcoe2G186400 Aqcoe2G192400 Aqcoe2G198300 Aqcoe2G202100 Aqcoe2G202200 Aqcoe2G202300 Aqcoe2G204000 Aqcoe2G204600 Aqcoe2G205100 Aqcoe2G205800 Aqcoe2G207600 Aqcoe2G208400 Aqcoe2G209300 Aqcoe2G209700
Aqcoe2G215300 Aqcoe2G218000 Aqcoe2G218300 Aqcoe2G220600 Aqcoe2G222100 Aqcoe2G222300 Aqcoe2G223200 Aqcoe2G223700 Aqcoe2G224400 Aqcoe2G225300 Aqcoe2G225500 Aqcoe2G225700 Aqcoe2G226000 Aqcoe2G227300 Aqcoe2G227700 Aqcoe2G229800 Aqcoe2G230400 Aqcoe2G231200 Aqcoe2G231300 Aqcoe2G232500 Aqcoe2G233400 Aqcoe2G233500 Aqcoe2G233900 Aqcoe2G236100 Aqcoe2G237800
Aqcoe2G238600 Aqcoe2G238900 Aqcoe2G239200 Aqcoe2G242200 Aqcoe2G242900 Aqcoe2G244700 Aqcoe2G246900 Aqcoe2G247700 Aqcoe2G247800 Aqcoe2G249600 Aqcoe2G250100 Aqcoe2G251100 Aqcoe2G252900 Aqcoe2G254400 Aqcoe2G254900 Aqcoe2G258500 Aqcoe2G259100 Aqcoe2G263100 Aqcoe2G265800 Aqcoe2G268300 Aqcoe2G272100 Aqcoe2G272300 Aqcoe2G272400 Aqcoe2G272900 Aqcoe2G273400
Aqcoe2G275200 Aqcoe2G280100 Aqcoe2G280500 Aqcoe2G282300 Aqcoe2G282600 Aqcoe2G284500 Aqcoe2G285200 Aqcoe2G285600 Aqcoe2G285900 Aqcoe2G289200 Aqcoe2G294000 Aqcoe2G294200 Aqcoe2G295200 Aqcoe2G295700 Aqcoe2G296100 Aqcoe2G296200 Aqcoe2G296400 Aqcoe2G296600 Aqcoe2G297400 Aqcoe2G297500 Aqcoe2G297700 Aqcoe2G299100 Aqcoe2G300000 Aqcoe2G300300 Aqcoe2G300400
Aqcoe2G300700 Aqcoe2G301800 Aqcoe2G303700 Aqcoe2G305300 Aqcoe2G305500 Aqcoe2G305600 Aqcoe2G306000 Aqcoe2G312300 Aqcoe2G314000 Aqcoe2G315200 Aqcoe2G321000 Aqcoe2G321400 Aqcoe2G321700 Aqcoe2G322000 Aqcoe2G323100 Aqcoe2G323200 Aqcoe2G323900 Aqcoe2G326100 Aqcoe2G328700 Aqcoe2G329200 Aqcoe2G333600 Aqcoe2G333800 Aqcoe2G336500 Aqcoe2G337000 Aqcoe2G337400
Aqcoe2G337900 Aqcoe2G338400 Aqcoe2G340700 Aqcoe2G340900 Aqcoe2G343000 Aqcoe2G343100 Aqcoe2G345300 Aqcoe2G345600 Aqcoe2G346600 Aqcoe2G347100 Aqcoe2G347300 Aqcoe2G349700 Aqcoe2G350000 Aqcoe2G352900 Aqcoe2G355100 Aqcoe2G355400 Aqcoe2G355800 Aqcoe2G358100 Aqcoe2G359800 Aqcoe2G360000 Aqcoe2G360100 Aqcoe2G362100 Aqcoe2G362200 Aqcoe2G364800 Aqcoe2G364900
Aqcoe2G365100 Aqcoe2G367700 Aqcoe2G368000 Aqcoe2G368100 Aqcoe2G368500 Aqcoe2G368800 Aqcoe2G370100 Aqcoe2G370200 Aqcoe2G371500 Aqcoe2G372100 Aqcoe2G372200 Aqcoe2G375100 Aqcoe2G377800 Aqcoe2G381100 Aqcoe2G382900 Aqcoe2G385000 Aqcoe2G387100 Aqcoe2G388300 Aqcoe2G389200 Aqcoe2G389500 Aqcoe2G391200 Aqcoe2G392200 Aqcoe2G393300 Aqcoe2G393400 Aqcoe2G397400
Aqcoe2G397500 Aqcoe2G398200 Aqcoe2G399000 Aqcoe2G400500 Aqcoe2G402000 Aqcoe2G403500 Aqcoe2G403800 Aqcoe2G404700 Aqcoe2G406300 Aqcoe2G407500 Aqcoe2G410300 Aqcoe2G411000 Aqcoe2G411200 Aqcoe2G413200 Aqcoe2G414700 Aqcoe2G415600 Aqcoe2G416500 Aqcoe2G417300 Aqcoe2G417700 Aqcoe2G417800 Aqcoe2G418600 Aqcoe2G418700 Aqcoe2G418900 Aqcoe2G419000 Aqcoe2G423600
Aqcoe2G424100 Aqcoe2G428900 Aqcoe2G430900 Aqcoe2G434000 Aqcoe2G435600 Aqcoe2G436700 Aqcoe2G437200 Aqcoe2G437300 Aqcoe2G437600 Aqcoe2G438500 Aqcoe3G002400 Aqcoe3G003600 Aqcoe3G004000 Aqcoe3G006600 Aqcoe3G008400 Aqcoe3G008500 Aqcoe3G008600 Aqcoe3G008800 Aqcoe3G009200 Aqcoe3G010800 Aqcoe3G011900 Aqcoe3G012100 Aqcoe3G012400 Aqcoe3G013900 Aqcoe3G014000
Aqcoe3G014500 Aqcoe3G015100 Aqcoe3G015200 Aqcoe3G016600 Aqcoe3G017800 Aqcoe3G020900 Aqcoe3G021300 Aqcoe3G022700 Aqcoe3G023300 Aqcoe3G026000 Aqcoe3G026200 Aqcoe3G026600 Aqcoe3G026800 Aqcoe3G028400 Aqcoe3G030000 Aqcoe3G033900 Aqcoe3G035100 Aqcoe3G037200 Aqcoe3G037400 Aqcoe3G040300 Aqcoe3G040400 Aqcoe3G041300 Aqcoe3G044700 Aqcoe3G045000 Aqcoe3G045100
Aqcoe3G045200 Aqcoe3G046700 Aqcoe3G047500 Aqcoe3G048200 Aqcoe3G048600 Aqcoe3G048700 Aqcoe3G050100 Aqcoe3G050900 Aqcoe3G051300 Aqcoe3G051800 Aqcoe3G053800 Aqcoe3G054500 Aqcoe3G055700 Aqcoe3G057100 Aqcoe3G057400 Aqcoe3G058200 Aqcoe3G058500 Aqcoe3G058700 Aqcoe3G059200 Aqcoe3G061100 Aqcoe3G062700 Aqcoe3G063700 Aqcoe3G063800 Aqcoe3G064300 Aqcoe3G066800
Aqcoe3G067600 Aqcoe3G067700 Aqcoe3G067800 Aqcoe3G068600 Aqcoe3G070700 Aqcoe3G070900 Aqcoe3G073200 Aqcoe3G073300 Aqcoe3G074000 Aqcoe3G074400 Aqcoe3G075600 Aqcoe3G076400 Aqcoe3G077900 Aqcoe3G079200 Aqcoe3G080200 Aqcoe3G080500 Aqcoe3G080600 Aqcoe3G080900 Aqcoe3G085600 Aqcoe3G087300 Aqcoe3G089000 Aqcoe3G089100 Aqcoe3G089800 Aqcoe3G092700 Aqcoe3G094300
Aqcoe3G096000 Aqcoe3G096100 Aqcoe3G096400 Aqcoe3G096700 Aqcoe3G097300 Aqcoe3G098000 Aqcoe3G098100 Aqcoe3G098300 Aqcoe3G098600 Aqcoe3G099800 Aqcoe3G102400 Aqcoe3G102700 Aqcoe3G103300 Aqcoe3G103600 Aqcoe3G103800 Aqcoe3G106600 Aqcoe3G107000 Aqcoe3G107800 Aqcoe3G108000 Aqcoe3G110000 Aqcoe3G110100 Aqcoe3G112700 Aqcoe3G113500 Aqcoe3G114700 Aqcoe3G116000
Aqcoe3G116400 Aqcoe3G116800 Aqcoe3G117100 Aqcoe3G117500 Aqcoe3G118100 Aqcoe3G118400 Aqcoe3G120000 Aqcoe3G121400 Aqcoe3G121500 Aqcoe3G121800 Aqcoe3G123200 Aqcoe3G123600 Aqcoe3G124600 Aqcoe3G127900 Aqcoe3G128300 Aqcoe3G129000 Aqcoe3G129300 Aqcoe3G129900 Aqcoe3G130600 Aqcoe3G131900 Aqcoe3G133000 Aqcoe3G133800 Aqcoe3G133900 Aqcoe3G134600 Aqcoe3G135200
Aqcoe3G135300 Aqcoe3G136700 Aqcoe3G138100 Aqcoe3G138400 Aqcoe3G140400 Aqcoe3G142100 Aqcoe3G142700 Aqcoe3G143500 Aqcoe3G144500 Aqcoe3G144600 Aqcoe3G145000 Aqcoe3G145100 Aqcoe3G146800 Aqcoe3G148200 Aqcoe3G149800 Aqcoe3G151400 Aqcoe3G153100 Aqcoe3G157300 Aqcoe3G157800 Aqcoe3G159700 Aqcoe3G160000 Aqcoe3G160300 Aqcoe3G160400 Aqcoe3G162700 Aqcoe3G165900
Aqcoe3G166400 Aqcoe3G166700 Aqcoe3G166800 Aqcoe3G168800 Aqcoe3G170400 Aqcoe3G172600 Aqcoe3G174100 Aqcoe3G175000 Aqcoe3G175300 Aqcoe3G175400 Aqcoe3G176100 Aqcoe3G178100 Aqcoe3G180000 Aqcoe3G180200 Aqcoe3G180700 Aqcoe3G181000 Aqcoe3G183100 Aqcoe3G184400 Aqcoe3G184500 Aqcoe3G185200 Aqcoe3G188700 Aqcoe3G190100 Aqcoe3G191500 Aqcoe3G191600 Aqcoe3G193900
Aqcoe3G194900 Aqcoe3G196200 Aqcoe3G196300 Aqcoe3G197100 Aqcoe3G197500 Aqcoe3G198600 Aqcoe3G198900 Aqcoe3G199000 Aqcoe3G199900 Aqcoe3G200000 Aqcoe3G200800 Aqcoe3G201600 Aqcoe3G201900 Aqcoe3G203100 Aqcoe3G203200 Aqcoe3G206100 Aqcoe3G206200 Aqcoe3G207800 Aqcoe3G210300 Aqcoe3G210900 Aqcoe3G212800 Aqcoe3G213000 Aqcoe3G215000 Aqcoe3G215200 Aqcoe3G215600
Aqcoe3G218400 Aqcoe3G218900 Aqcoe3G223700 Aqcoe3G223800 Aqcoe3G226500 Aqcoe3G227100 Aqcoe3G227200 Aqcoe3G227500 Aqcoe3G227700 Aqcoe3G228900 Aqcoe3G229200 Aqcoe3G230700 Aqcoe3G231000 Aqcoe3G231900 Aqcoe3G232000 Aqcoe3G232900 Aqcoe3G233000 Aqcoe3G234900 Aqcoe3G235900 Aqcoe3G237800 Aqcoe3G238900 Aqcoe3G239400 Aqcoe3G240700 Aqcoe3G241100 Aqcoe3G242800
Aqcoe3G243200 Aqcoe3G247900 Aqcoe3G248600 Aqcoe3G250400 Aqcoe3G251200 Aqcoe3G251300 Aqcoe3G251800 Aqcoe3G251900 Aqcoe3G252500 Aqcoe3G252600 Aqcoe3G252700 Aqcoe3G254800 Aqcoe3G256700 Aqcoe3G257000 Aqcoe3G257700 Aqcoe3G258100 Aqcoe3G259800 Aqcoe3G259900 Aqcoe3G260000 Aqcoe3G260700 Aqcoe3G261600 Aqcoe3G264600 Aqcoe3G264700 Aqcoe3G268400 Aqcoe3G268600
Aqcoe3G270100 Aqcoe3G271300 Aqcoe3G273400 Aqcoe3G273600 Aqcoe3G273800 Aqcoe3G274100 Aqcoe3G274600 Aqcoe3G275000 Aqcoe3G276300 Aqcoe3G276700 Aqcoe3G277500 Aqcoe3G279200 Aqcoe3G281000 Aqcoe3G283600 Aqcoe3G283700 Aqcoe3G284600 Aqcoe3G285100 Aqcoe3G286300 Aqcoe3G291900 Aqcoe3G292100 Aqcoe3G294800 Aqcoe3G295300 Aqcoe3G299500 Aqcoe3G299600 Aqcoe3G302300
Aqcoe3G310100 Aqcoe3G312900 Aqcoe3G314200 Aqcoe3G314500 Aqcoe3G314600 Aqcoe3G314900 Aqcoe3G317100 Aqcoe3G318800 Aqcoe3G321500 Aqcoe3G322700 Aqcoe3G324500 Aqcoe3G325900 Aqcoe3G328400 Aqcoe3G328500 Aqcoe3G332000 Aqcoe3G332300 Aqcoe3G334100 Aqcoe3G334700 Aqcoe3G336900 Aqcoe3G337000 Aqcoe3G339400 Aqcoe3G341800 Aqcoe3G345700 Aqcoe3G347500 Aqcoe3G348700
Aqcoe3G348900 Aqcoe3G349200 Aqcoe3G349600 Aqcoe3G349900 Aqcoe3G350400 Aqcoe3G351900 Aqcoe3G353100 Aqcoe3G354600 Aqcoe3G355400 Aqcoe3G356900 Aqcoe3G357000 Aqcoe3G357400 Aqcoe3G358900 Aqcoe3G359500 Aqcoe3G359600 Aqcoe3G363400 Aqcoe3G367400 Aqcoe3G367500 Aqcoe3G368700 Aqcoe3G369500 Aqcoe3G371600 Aqcoe3G372800 Aqcoe3G373800 Aqcoe3G375000 Aqcoe3G375700
Aqcoe3G377500 Aqcoe3G377900 Aqcoe3G378100 Aqcoe3G379300 Aqcoe3G379900 Aqcoe3G380200 Aqcoe3G382600 Aqcoe3G383500 Aqcoe3G383600 Aqcoe3G384200 Aqcoe3G385900 Aqcoe3G386900 Aqcoe3G387300 Aqcoe3G388000 Aqcoe3G388500 Aqcoe3G390000 Aqcoe3G390100 Aqcoe3G390900 Aqcoe3G393500 Aqcoe3G393600 Aqcoe3G394300 Aqcoe3G397400 Aqcoe3G398100 Aqcoe3G398900 Aqcoe3G399100
Aqcoe3G399200 Aqcoe3G400300 Aqcoe3G400700 Aqcoe3G401200 Aqcoe3G401500 Aqcoe3G402900 Aqcoe3G404500 Aqcoe3G405800 Aqcoe3G406600 Aqcoe3G408300 Aqcoe3G412200 Aqcoe3G417600 Aqcoe3G419400 Aqcoe3G422100 Aqcoe3G422300 Aqcoe3G423000 Aqcoe3G424600 Aqcoe3G425800 Aqcoe3G429600 Aqcoe3G429900 Aqcoe3G433800 Aqcoe3G435900 Aqcoe3G436300 Aqcoe3G436400 Aqcoe3G437600
Aqcoe3G438700 Aqcoe3G439200 Aqcoe3G439300 Aqcoe3G440900 Aqcoe3G442200 Aqcoe3G443000 Aqcoe3G444300 Aqcoe3G444500 Aqcoe3G444700 Aqcoe3G444800 Aqcoe4G000400 Aqcoe4G000500 Aqcoe4G001000 Aqcoe4G002600 Aqcoe4G005600 Aqcoe4G008500 Aqcoe4G009500 Aqcoe4G009900 Aqcoe4G011200 Aqcoe4G011500 Aqcoe4G012200 Aqcoe4G012800 Aqcoe4G013200 Aqcoe4G013500 Aqcoe4G013800
Aqcoe4G014000 Aqcoe4G014400 Aqcoe4G016700 Aqcoe4G016800 Aqcoe4G018300 Aqcoe4G019100 Aqcoe4G019200 Aqcoe4G019300 Aqcoe4G019600 Aqcoe4G022100 Aqcoe4G022700 Aqcoe4G022900 Aqcoe4G023300 Aqcoe4G024300 Aqcoe4G024800 Aqcoe4G026600 Aqcoe4G027200 Aqcoe4G028400 Aqcoe4G029300 Aqcoe4G029400 Aqcoe4G030000 Aqcoe4G033400 Aqcoe4G034100 Aqcoe4G035200 Aqcoe4G035300
Aqcoe4G035400 Aqcoe4G035800 Aqcoe4G036300 Aqcoe4G036500 Aqcoe4G036700 Aqcoe4G039900 Aqcoe4G041400 Aqcoe4G042700 Aqcoe4G043800 Aqcoe4G045200 Aqcoe4G045300 Aqcoe4G045800 Aqcoe4G045900 Aqcoe4G046300 Aqcoe4G046800 Aqcoe4G047000 Aqcoe4G047500 Aqcoe4G048700 Aqcoe4G051300 Aqcoe4G051400 Aqcoe4G053600 Aqcoe4G054200 Aqcoe4G054600 Aqcoe4G057000 Aqcoe4G058500
Aqcoe4G060600 Aqcoe4G062000 Aqcoe4G062600 Aqcoe4G064500 Aqcoe4G065500 Aqcoe4G067300 Aqcoe4G068800 Aqcoe4G069700 Aqcoe4G070300 Aqcoe4G071600 Aqcoe4G072200 Aqcoe4G072600 Aqcoe4G077000 Aqcoe4G078200 Aqcoe4G079800 Aqcoe4G080300 Aqcoe4G080500 Aqcoe4G082900 Aqcoe4G084400 Aqcoe4G085300 Aqcoe4G086500 Aqcoe4G086900 Aqcoe4G087300 Aqcoe4G087700 Aqcoe4G090200

Regulon: Aqcoe7G263600 targets
